One subsystem of Aeromonas_bestiarum_S6_bc6_testmultiplegenomes (TheMEMOLab/SalmonMicrobialGenomeAtlas_SMGA), a genome-scale metabolic model of Aeromonas bestiarum: 38 reactions and 42 genes.

1. 6-phospho-beta-glucosidase, EC 3.2.1.86
   H2O + Salicin 6-phosphate → 2-(Hydroxymethyl)phenol + D-Glucose 6-phosphate  (cytosol)
   Genes: Aeromonas_bestiarum_S6_bc6__testmultiplegenomes.RAST.CDS.1140 or Aeromonas_bestiarum_S6_bc6__testmultiplegenomes.RAST.CDS.3072

2. Glucose-6-Phosphate Isomerase, EC 5.3.1.9
   D-Glucose 6-phosphate ⇌ D-Fructose 6-phosphate  (cytosol)
   Genes: Aeromonas_bestiarum_S6_bc6__testmultiplegenomes.RAST.CDS.3723

3. beta-D-Glucose 6-phosphate ketol-isomerase, EC 5.3.1.9
   beta-D-glucose 6-phosphate ⇌ D-Fructose 6-phosphate  (cytosol)
   Genes: Aeromonas_bestiarum_S6_bc6__testmultiplegenomes.RAST.CDS.3723

4. Phosphofructokinase, EC 2.7.1.11
   ATP + D-Fructose 6-phosphate → ADP + D-Fructose 1,6-bisphosphate + H+  (cytosol)
   Genes: Aeromonas_bestiarum_S6_bc6__testmultiplegenomes.RAST.CDS.1380

5. Fructose-Bisphosphate Aldolase, EC 4.1.2.13
   D-Fructose 1,6-bisphosphate ⇌ Dihydroxyacetone phosphate + Glyceraldehyde 3-phosphate  (cytosol)
   Genes: Aeromonas_bestiarum_S6_bc6__testmultiplegenomes.RAST.CDS.2839

6. Triose-Phosphate Isomerase, EC 5.3.1.1
   Dihydroxyacetone phosphate ⇌ Glyceraldehyde 3-phosphate  (cytosol)
   Genes: Aeromonas_bestiarum_S6_bc6__testmultiplegenomes.RAST.CDS.2603 or Aeromonas_bestiarum_S6_bc6__testmultiplegenomes.RAST.CDS.1379

7. Glyceraldehyde-3-Phosphate Dehydrogenase, EC 1.2.1.12, 1.2.1.59
   Glyceraldehyde 3-phosphate + NAD+ + phosphate ⇌ 3-Phospho-D-glyceroyl phosphate + H+ + NADH  (cytosol)
   Genes: Aeromonas_bestiarum_S6_bc6__testmultiplegenomes.RAST.CDS.4353

8. Acylphosphatase, EC 3.6.1.7
   3-Phospho-D-glyceroyl phosphate + H2O → 3-Phospho-D-glycerate + H+ + phosphate  (cytosol)
   Genes: Aeromonas_bestiarum_S6_bc6__testmultiplegenomes.RAST.CDS.1085 or Aeromonas_bestiarum_S6_bc6__testmultiplegenomes.RAST.CDS.1305

9. Phosphoglycerate Kinase, EC 2.7.2.3
   3-Phospho-D-glycerate + ATP ⇌ 3-Phospho-D-glyceroyl phosphate + ADP  (cytosol)
   Genes: Aeromonas_bestiarum_S6_bc6__testmultiplegenomes.RAST.CDS.2840

10. D-Glyceraldehyde-3-phosphate:NADP+ oxidoreductase(phosphorylating)
   Glyceraldehyde 3-phosphate + NADP+ + phosphate ⇌ 3-Phospho-D-glyceroyl phosphate + H+ + NADPH  (cytosol)
   Genes: Aeromonas_bestiarum_S6_bc6__testmultiplegenomes.RAST.CDS.4604

11. Phosphoglycerate Mutase, EC 5.4.2.1, 5.4.2.11, 5.4.2.12
   D-Glycerate 2-phosphate ⇌ 3-Phospho-D-glycerate  (cytosol)
   Genes: Aeromonas_bestiarum_S6_bc6__testmultiplegenomes.RAST.CDS.1163 or Aeromonas_bestiarum_S6_bc6__testmultiplegenomes.RAST.CDS.3864

12. Fructose-Bisphosphatase, EC 3.1.3.11
   D-Fructose 1,6-bisphosphate + H2O → D-Fructose 6-phosphate + phosphate  (cytosol)
   Genes: Aeromonas_bestiarum_S6_bc6__testmultiplegenomes.RAST.CDS.995 or Aeromonas_bestiarum_S6_bc6__testmultiplegenomes.RAST.CDS.4037

13. Phosphoglucomutase, EC 5.4.2.2, 5.4.2.5, 5.4.2.8
   D-Glucose 1-phosphate ⇌ D-Glucose 6-phosphate  (cytosol)
   Genes: Aeromonas_bestiarum_S6_bc6__testmultiplegenomes.RAST.CDS.2152

14. Salicin 6 phosphate glucohydrolase
   H2O + Salicin 6-phosphate → 2-(Hydroxymethyl)phenol + beta-D-glucose 6-phosphate  (cytosol)
   Genes: Aeromonas_bestiarum_S6_bc6__testmultiplegenomes.RAST.CDS.3072 or Aeromonas_bestiarum_S6_bc6__testmultiplegenomes.RAST.CDS.1140

15. Arbutin 6-phosphate glucohydrolase, EC 3.2.1.86
   Arbutin 6-phosphate + H2O → D-Glucose 6-phosphate + Hydroquinone  (cytosol)
   Genes: Aeromonas_bestiarum_S6_bc6__testmultiplegenomes.RAST.CDS.3072 or Aeromonas_bestiarum_S6_bc6__testmultiplegenomes.RAST.CDS.1140

16. Arbutin 6-phosphate glucohydrolase
   Arbutin 6-phosphate + H2O → beta-D-glucose 6-phosphate + Hydroquinone  (cytosol)
   Genes: Aeromonas_bestiarum_S6_bc6__testmultiplegenomes.RAST.CDS.3072 or Aeromonas_bestiarum_S6_bc6__testmultiplegenomes.RAST.CDS.1140

17. alcohol dehydrogenase (ethanol), EC 1.1.1.1, 1.1.1.71
   Ethanol + NAD+ ⇌ Acetaldehyde + H+ + NADH  (cytosol)
   Genes: (Aeromonas_bestiarum_S6_bc6__testmultiplegenomes.RAST.CDS.425 or Aeromonas_bestiarum_S6_bc6__testmultiplegenomes.RAST.CDS.4700 or Aeromonas_bestiarum_S6_bc6__testmultiplegenomes.RAST.CDS.885) or Aeromonas_bestiarum_S6_bc6__testmultiplegenomes.RAST.CDS.2185

18. Aldehyde Dehydrogenase (Acetaldehyde, NAD), EC 1.2.1.3, 1.2.1.5
   Acetaldehyde + H2O + NAD+ → Acetate + 2 H+ + NADH  (cytosol)
   Genes: Aeromonas_bestiarum_S6_bc6__testmultiplegenomes.RAST.CDS.3806 or Aeromonas_bestiarum_S6_bc6__testmultiplegenomes.RAST.CDS.200 or Aeromonas_bestiarum_S6_bc6__testmultiplegenomes.RAST.CDS.2181

19. Acetate:CoA ligase (ADP-forming)
   Acetate + ATP + CoA → Acetyl-CoA + ADP + phosphate  (cytosol)
   Genes: Aeromonas_bestiarum_S6_bc6__testmultiplegenomes.RAST.CDS.1208

20. pyruvate dehydrogenase (dihydrolipoamide) reversible, EC 2.3.1.12, 2.3.1.168
   S-Acetyldihydrolipoamide + CoA ⇌ Acetyl-CoA + dihydrolipoamide  (cytosol)
   Genes: Aeromonas_bestiarum_S6_bc6__testmultiplegenomes.RAST.CDS.3146

21. pyruvate dehydrogenase (dihydrolipoamide dehydrogenase)
   dihydrolipoamide + NAD+ → H+ + lipoamide + NADH  (cytosol)
   Genes: Aeromonas_bestiarum_S6_bc6__testmultiplegenomes.RAST.CDS.3145 or Aeromonas_bestiarum_S6_bc6__testmultiplegenomes.RAST.CDS.3145

22. Acetyl Coenzyme A Synthetase, EC 6.2.1.1
   Acetate + ATP + CoA → Acetyl-CoA + AMP + Diphosphate  (cytosol)
   Genes: Aeromonas_bestiarum_S6_bc6__testmultiplegenomes.RAST.CDS.4621

23. Aldehyde Dehydrogenase (Acetaldehyde, NADP), EC 1.2.1.-, 1.2.1.4, 1.2.1.5
   Acetaldehyde + H2O + NADP+ → Acetate + 2 H+ + NADPH  (cytosol)
   Genes: Aeromonas_bestiarum_S6_bc6__testmultiplegenomes.RAST.CDS.4694 or (Aeromonas_bestiarum_S6_bc6__testmultiplegenomes.RAST.CDS.3401 or Aeromonas_bestiarum_S6_bc6__testmultiplegenomes.RAST.CDS.4079)

24. 6-phospho-beta-glucosidase
   6-Phospho-beta-D-glucosyl-(1,4)-D-glucose + H2O → D-Glucose 6-phosphate + D-glucose  (cytosol)
   Genes: Aeromonas_bestiarum_S6_bc6__testmultiplegenomes.RAST.CDS.3072 or Aeromonas_bestiarum_S6_bc6__testmultiplegenomes.RAST.CDS.1140

25. aldose 1-epimerase (glucose), reversible
   beta D-glucose ⇌ D-glucose  (cytosol)
   Genes: Aeromonas_bestiarum_S6_bc6__testmultiplegenomes.RAST.CDS.3429

26. Hexokinase (D-Glucose:ATP), EC 2.7.1.1, 2.7.1.2
   ATP + D-glucose → ADP + D-Glucose 6-phosphate + H+  (cytosol)
   Genes: Aeromonas_bestiarum_S6_bc6__testmultiplegenomes.RAST.CDS.289

27. Enolase, EC 4.2.1.11
   D-Glycerate 2-phosphate ⇌ H2O + Phosphoenolpyruvate  (cytosol)
   Genes: Aeromonas_bestiarum_S6_bc6__testmultiplegenomes.RAST.CDS.2800

28. Pyruvate Kinase, EC 2.7.1.40
   ADP + H+ + Phosphoenolpyruvate → ATP + Pyruvate  (cytosol)
   Genes: Aeromonas_bestiarum_S6_bc6__testmultiplegenomes.RAST.CDS.287 or Aeromonas_bestiarum_S6_bc6__testmultiplegenomes.RAST.CDS.3682 or Aeromonas_bestiarum_S6_bc6__testmultiplegenomes.RAST.CDS.2304

29. phosphoenolpyruvate synthase, EC 2.7.9.2
   ATP + H2O + Pyruvate → AMP + 2 H+ + Phosphoenolpyruvate + phosphate  (cytosol)
   Genes: Aeromonas_bestiarum_S6_bc6__testmultiplegenomes.RAST.CDS.746

30. GTP:Pyruvate O2-Phosphotransferase
   GDP + H+ + Phosphoenolpyruvate → GTP + Pyruvate  (cytosol)
   Genes: Aeromonas_bestiarum_S6_bc6__testmultiplegenomes.RAST.CDS.3682 or Aeromonas_bestiarum_S6_bc6__testmultiplegenomes.RAST.CDS.287 or Aeromonas_bestiarum_S6_bc6__testmultiplegenomes.RAST.CDS.2304

31. CTP:Pyruvate O2-Phosphotransferase
   CDP + H+ + Phosphoenolpyruvate → CTP + Pyruvate  (cytosol)
   Genes: Aeromonas_bestiarum_S6_bc6__testmultiplegenomes.RAST.CDS.2304 or Aeromonas_bestiarum_S6_bc6__testmultiplegenomes.RAST.CDS.3682 or Aeromonas_bestiarum_S6_bc6__testmultiplegenomes.RAST.CDS.287

32. UTP:Pyruvate O2-Phosphotransferase
   H+ + Phosphoenolpyruvate + UDP → Pyruvate + UTP  (cytosol)
   Genes: Aeromonas_bestiarum_S6_bc6__testmultiplegenomes.RAST.CDS.3682 or Aeromonas_bestiarum_S6_bc6__testmultiplegenomes.RAST.CDS.287 or Aeromonas_bestiarum_S6_bc6__testmultiplegenomes.RAST.CDS.2304

33. DATP:Pyruvate O2-Phosphotransferase, EC 2.7.1.40
   dADP + H+ + Phosphoenolpyruvate → dATP + Pyruvate  (cytosol)
   Genes: Aeromonas_bestiarum_S6_bc6__testmultiplegenomes.RAST.CDS.2304 or Aeromonas_bestiarum_S6_bc6__testmultiplegenomes.RAST.CDS.287 or Aeromonas_bestiarum_S6_bc6__testmultiplegenomes.RAST.CDS.3682

34. DATP:Pyruvate O2-Phosphotransferase
   dGDP + H+ + Phosphoenolpyruvate → dGTP + Pyruvate  (cytosol)
   Genes: Aeromonas_bestiarum_S6_bc6__testmultiplegenomes.RAST.CDS.2304 or Aeromonas_bestiarum_S6_bc6__testmultiplegenomes.RAST.CDS.3682 or Aeromonas_bestiarum_S6_bc6__testmultiplegenomes.RAST.CDS.287

35. fructose-1-phosphate kinase, EC 2.7.1.56
   ATP + D-Fructose 1-phosphate → ADP + D-Fructose 1,6-bisphosphate + H+  (cytosol)
   Genes: Aeromonas_bestiarum_S6_bc6__testmultiplegenomes.RAST.CDS.1185

36. glucose-1-phosphate adenylyltransferase, EC 2.7.7.27
   ATP + D-Glucose 1-phosphate + H+ → ADP alpha-D-glucoside(2-) + Diphosphate  (cytosol)
   Genes: Aeromonas_bestiarum_S6_bc6__testmultiplegenomes.RAST.CDS.1115 or Aeromonas_bestiarum_S6_bc6__testmultiplegenomes.RAST.CDS.693 or Aeromonas_bestiarum_S6_bc6__testmultiplegenomes.RAST.CDS.4171

37. Phosphofructokinase, EC 2.7.1.11, 2.7.1.144, 2.7.1.56
   ATP + D-Tagatose 6-phosphate → ADP + H+ + D-Tagatose 1,6-biphosphate  (cytosol)
   Genes: Aeromonas_bestiarum_S6_bc6__testmultiplegenomes.RAST.CDS.1380

38. D-Glyceraldehyde:NAD+ Oxidoreductase Ec:1.2.1.3
   D-Glyceraldehyde + H2O + NAD+ ⇌ D-glycerate + 2 H+ + NADH  (cytosol)
   Genes: Aeromonas_bestiarum_S6_bc6__testmultiplegenomes.RAST.CDS.3806 or Aeromonas_bestiarum_S6_bc6__testmultiplegenomes.RAST.CDS.200 or Aeromonas_bestiarum_S6_bc6__testmultiplegenomes.RAST.CDS.2181

Subsystem: Glycolysis/gluconeogenesis